Organism: Agrobacterium bohemicum. Proteins placed by automatic annotation (unreviewed entries).

Sub-pathway: 2-hydroxy-3-oxobutyl phosphate from D-ribulose 5-phosphate
Step 1 of 1: 3,4-dihydroxy-2-butanone-4-phosphate synthase (EC 4.1.99.12). Genes: ribB (ATO67_16095, A0A135P947)
  D-ribulose 5-phosphate = (2S)-2-hydroxy-3-oxobutyl phosphate + formate + H(+) [RHEA:18457]

Sub-pathway: 5-amino-6-(D-ribitylamino)uracil from GTP
Step 1 of 4: GTP cyclohydrolase II (EC 3.5.4.25). Genes: ribA (ATO67_19640, A0A135P7V6)
  GTP + 4 H2O = 2,5-diamino-6-hydroxy-4-(5-phosphoribosylamino)-pyrimidine + formate + 2 phosphate + 3 H(+) [RHEA:23704]

Sub-pathway: riboflavin from 2-hydroxy-3-oxobutyl phosphate and 5-amino-6-(D-ribitylamino)uracil
Step 1 of 2: 6,7-dimethyl-8-ribityllumazine synthase (EC 2.5.1.78). Genes: ribH (ATO67_05630, A0A135P3T9)
  (2S)-2-hydroxy-3-oxobutyl phosphate + 5-amino-6-(D-ribitylamino)uracil = 6,7-dimethyl-8-(1-D-ribityl)lumazine + phosphate + 2 H2O + H(+) [RHEA:26152]

Not placed at a step:
Other members. Genes: ATO67_05620 (A0A135P3V9), ATO67_19725 (A0A135P7I2)

Pathway: riboflavin biosynthesis (cofactor biosynthesis) in Agrobacterium bohemicum.
